# fat4
Organism: Xenopus tropicalis

Receptors in cell-cell communication lists:
dchs1: listed by ConnectomeDB2025; inferred from the human pair; PMID 21303848, 24056717, 28826487